# pentose phosphate pathway

Organism: Sus scrofa
Source: Rat Genome Database Pathway Ontology annotations
Evidence codes: ISO sequence orthology

Those metabolic reactions involved in the generation of reducing equivalents and five carbon (pentose) sugars. The oxidative phase is irreversible; the non-oxidative is reversible.

Genes annotated directly (6):
- G6PD (glucose-6-phosphate dehydrogenase): ISO from SMPDB; ISO PMID:2843500
- PGD (phosphogluconate dehydrogenase): ISO from SMPDB; ISO PMID:2843500
- RPE (ribulose-5-phosphate-3-epimerase): ISO from SMPDB; ISO PMID:2843500
- RPIA (ribose 5-phosphate isomerase A): ISO from SMPDB; ISO PMID:2843500
- TALDO1 (transaldolase 1): ISO from SMPDB; ISO PMID:2843500
- TKT (transketolase): ISO from SMPDB; ISO PMID:2843500

Genes annotated directly: ISO from SMPDB (9):
- DERA (deoxyribose-phosphate aldolase)
- FBP1 (fructose-bisphosphatase 1)
- GPI (glucose-6-phosphate isomerase)
- LOC146404448 (uncharacterized LOC146404448)
- PFKL (phosphofructokinase, liver type)
- PGLS (6-phosphogluconolactonase)
- PGM1 (phosphoglucomutase 1)
- PRPS1L1 (phosphoribosyl pyrophosphate synthetase 1 like 1)
- RBKS (ribokinase)

Identifier: PW:0000045
Parent terms: is a glucose metabolic pathway
Child terms with annotated genes: pentose phosphate pathway - oxidative phase (3); pentose phosphate pathway - non-oxidative phase (4)
